A KEGG organism pathway
Organism: Rhodopseudomonas sp. BAL398 (Prokaryotes > Bacteria > Alphaproteobacteria > Rhodopseudomonas)
Genes are placed on KEGG's reference pathway by orthology. The organism may not use every step.
Only part of this genome's gene assignments is listed here.

[Reactions]
- L-Alanine <=> D-Alanine (R00401, EC 5.1.1.1). Catalysed by alanine racemase: alr (RBJ75_07195).
- D-Glutamine => D-Glutamate. D-Glutamine + H2O <=> D-Glutamate + Ammonia (R01579, EC 3.5.1.2). Catalysed by phosphoribosylformylglycinamidine synthase subunit PurQ / glutaminase: purQ (RBJ75_12005).
- D-Glutamate => UDP-N-acetylmuramoyl-L-alanyl-D-glutamate. ATP + UDP-N-acetylmuramoyl-L-alanine + D-Glutamate <=> ADP + Orthophosphate + UDP-N-acetylmuramoyl-L-alanyl-D-glutamate (R02783, EC 6.3.2.9). Catalysed by UDP-N-acetylmuramoylalanine--D-glutamate ligase: murD (RBJ75_01930).
- L-Glutamate <=> D-Glutamate (R00260, EC 5.1.1.3). Catalysed by glutamate racemase: murI (RBJ75_11900).
- LL-2,6-Diaminoheptanedioate <=> meso-2,6-Diaminoheptanedioate (R02735, EC 5.1.1.7). Catalysed by diaminopimelate epimerase: dapF (RBJ75_19610).

This pathway is D-Amino acid metabolism - Rhodopseudomonas sp. BAL398.
KEGG pathway rhol00470
Class: Metabolism > Metabolism of other amino acids
